483677 targets
Arabidopsis lyrata, PlantRegMap

Method: promoter motif matches that lie in conserved elements or pass the FunTFBS conservation filter

Targets with a functional binding site (FunTFBS) (41):
494260, 476156, 327627, 908730, 477851, 345494, 315447, 496371, 494409, 909279, 887597, 920489, 915037, 915292, 487141, 313341, 330382, 927823, 928821, 359413, 895016, 910275, 921362, 921606, 356432,
930344, 888441, 476812, 484493, 342859, 356397, 905673, 489170, 317312, 490680, 477490, 941522, 903266, 474353, 495765, 924414

Targets with a motif in a conserved element (558):
321420 494930 481867 949879 483690 492137 928358 898260 951491 904884 934247 926277 482441 479840 326991 357679 950924 473812 922321 358267 480395 948401 326244 320067 495179
322448 482981 941038 926567 471437 951503 923516 477023 482602 945347 314063 325400 890140 471620 951412 495562 931833 945695 483192 486206 471743 484824 352535 919175 471063
491776 940885 919381 485863 479767 334708 920173 942358 916881 333180 346362 919251 487437 490446 478832 313859 896178 474545 476040 901018 896190 339044 911567 907392 487746
487834 324229 904901 487101 935391 943680 949403 340086 950950 471255 317350 477757 887783 491693 343376 477449 485692 492400 340841 318548 492583 951452 935207 496271 497139
481407 472106 472817 332577 327689 929662 944949 931993 911029 478268 489037 927337 492399 487031 928392 488508 491303 329621 488090 490831 328471 472619 479285 324883 488255
327335 940670 936134 481293 472638 929066 922771 494525 487414 492614 939998 912687 471341 901193 482239 475678 939454 496882 472731 481690 902559 927353 494131 914471 927965
350428 497270 941712 329817 311738 328285 940517 325480 482401 322443 909593 477932 950832 949862 934209 935778 928879 490399 938177 902462 478325 941274 331771 902143 482406
484044 482322 920939 944382 495223 940511 927847 928861 312759 324018 951803 473756 474417 476891 477989 911676 913238 490619 482819 332244 928388 337380 321547 951157 493799
484164 920406 480812 946674 950989 490272 926472 927009 950266 477504 477442 936569 494724 887716 313803 470906 893998 330043 471936 476875 473504 315285 921022 477214 928411
341089 934625 934466 923119 946315 931896 350449 477686 935474 917411 482091 929617 474651 327202 479224 314716 470088 474385 486162 486305 943031 889287 923242 934449 926945
888976 902101 479765 906642 941857 939455 488193 951497 485754 316118 491794 488472 487705 945835 485313 494796 926473 935477 920672 949811 922918 939626 485437 470083 916055
331396 893637 485869 491905 923657 496583 937676 476300 940877 496711 478742 485366 315891 943062 325778 933558 927522 936422 317356 941232 483602 480560 487839 324413 922639
497223 952002 932711 335709 939945 489063 487536 943535 332761 902576 493156 923482 922300 323036 482989 928343 912583 479249 902501 477247 330667 926907 488138 495600 496844
352538 496834 945614 475938 939225 923800 480015 945090 895168 492969 495988 477721 478259 485364 348000 480240 490755 320078 494276 487469 934948 497166 487833 476557 332082
483125 487065 475218 312970 332995 932181 312113 894371 483760 477678 493675 326131 495185 911507 487696 493294 926536 941687 332982 491618 943423 316144 907175 945375 938367
937021 921648 489834 920383 496782 928563 893605 320079 476193 332278 913045 950332 923932 328915 929618 326713 941351 927381 950280 920172 944429 478641 938850 907480 470564
952009 474779 491300 349957 929397 486984 476360 342616 925053 937677 313379 941313 909457 489009 496249 895931 897698 326229 888801 314348 932962 942850 917601 486936 358769
482603 359442 487629 918728 470098 895929 942357 333172 488148 914284 318738 912773 949044 950983 937613 908622 899380 338529 472057 947434 487907 328571 477828 488158 478892
486058 487906 486640 905653 494585 494201 477193 480585 934564 918727 316907 938089 946986 335306 918145 919721 922479 471794 948730 479138 907402 490278 922801 946348 492151
940830 491421 489455 480576 486262 486087 476013 358968 327582 478009 339730 924918 470746 937985 940009 902855 923329 492896 482124 473207 355235 908621 470810 904083 935641
477694 491154 332511 951833 894546 943821 322202 934429 932004 951478 333726 475285 928248 951209 476162 923615 486205 358770 488799 477858 481709 927333 919374 920325 479809
890688 928658 937036 482666 900573 331078 934641 485760 481807 944404 496108 944199 951366 946347 887485 937990 348875 329848 922640 922589 481213 471574 921680 950078 922911
314341 321255 471438 475583 936169 477611 939000 326186
